Cell cycle organisation > mitosis and meiosis > chromatin condensation > condensin I/II complex > component CAP-C/SMC4
Lupinus albus, MapMan bin assignment (PLAZA 5.0)

Identifier: 13.3.1.1.1
Parent bin: Cell cycle organisation > mitosis and meiosis > chromatin condensation > condensin I/II complex

Genes assigned to this bin (1):
- Lalb_Chr21g0318701
